Organism: Homo sapiens

Predicted complexes listed under this subunit:
- [this subunit], SRPRB [hu.MAP3]
- ZNF724, [this subunit] [hu.MAP3]
- [this subunit], ZNF852, ZNF629 [hu.MAP2]
- ZNF724, ZNF253, [this subunit], ZSCAN2 [hu.MAP3]

Subunit: TIMM50